# Photosynthesis > photophosphorylation > chlororespiration > NADH dehydrogenase-like (NDH) complex > lumen subcomplex L > component PnsL5

Organism: Zea mays
Source: MapMan bin assignment (MapMan store resource 537)

Genes assigned to this bin (2):
- LOC100282887 (peptidyl-prolyl cis-trans isomerase)
- LOC103629299 (photosynthetic NDH subunit of lumenal location 5, chloroplastic)

Identifier: 1.1.8.1.4.5
Parent bin: Photosynthesis > photophosphorylation > chlororespiration > NADH dehydrogenase-like (NDH) complex > lumen subcomplex L
